Organism: Hymenobacter metallilatus. Proteins placed by automatic annotation (unreviewed entries).

Sub-pathway: GDP-L-fucose from GDP-alpha-D-mannose
Step 2 of 2: GDP-L-fucose synthase (EC 1.1.1.271). Genes: fcl (EI290_15905, A0A428JCT3), fcl (EI290_03860, A0A428JR92)
  GDP-beta-L-fucose + NADP(+) = GDP-4-dehydro-alpha-D-rhamnose + NADPH + H(+) [RHEA:18885]

Pathway: GDP-L-fucose biosynthesis via de novo pathway (nucleotide-sugar biosynthesis) in Hymenobacter metallilatus.
